L-kynurenine degradation in Camponotus floridanus

Class: Amino-acid degradation. Proteins placed by automatic annotation (unreviewed entries).

Sub-pathway: kynurenate from L-kynurenine
Step 1 of 2: cysteine-S-conjugate beta-lyase (EC 4.4.1.13). Genes: EAG_04321 (E2AHP8)
  an S-substituted L-cysteine + H2O = a thiol + pyruvate + NH4(+) [RHEA:18121]
